Escherichia albertii BIA_22
===========================

Carbohydrate-active enzymes of this genome, by CAZy family (locus or protein name [GenBank protein]).
Taxonomy ID: 208962
Lineage: cellular organisms; Bacteria; Pseudomonadati; Pseudomonadota; Gammaproteobacteria; Enterobacterales; Enterobacteriaceae; Escherichia
Glycoside Hydrolases (GH) in 49 proteins; GlycosylTransferases (GT) in 35 proteins; Carbohydrate Esterases (CE) in 4 proteins; Carbohydrate-Binding Modules (CBM) in 7 proteins

GH1 (3): PS041_23385 (BglB) [WDC20347.1]; PS041_18650 (BglA) [WDC19484.1]; PS041_11175 [WDC22449.1]
GH2 (2): PS041_04990 [WDC21370.1]; PS041_19815 (EbgA) [WDC19695.1]
GH3 (2): PS041_08550 (NagZ) [WDC22010.1]; PS041_14770 (BglX) [WDC18792.1]
GH4 (3): PS041_06845 [WDC21701.1]; PS041_23080 [WDC20293.1]; PS041_12285 (CelF) [WDC18365.1]
GH8 (1): PS041_22235 (BcsZ) [WDC22828.1]
GH13 (2): PS041_02390 (TreC) [WDC20934.1]; PS041_13215 (AmyA) [WDC18530.1]
GH19 (2): PS041_01095 [WDC20705.1]; PS041_16505 [WDC19106.1]
GH23 (6): PS041_25275 [WDC23032.1]; PS041_02930 (SltY) [WDC21026.1]; PS041_23290 [WDC20329.1]; PS041_17070 (MltF) [WDC19208.1]; PS041_19020 (MltC) [WDC22812.1]; PS041_09135 (EmtA) [WDC22103.1]
GH23+CBM50+CBM50 (1): PS041_04125 (MltD) [WDC21232.1]
GH24 (4): PS041_04625 (RrrD) [WDC21310.1]; PS041_25390 [WDC23054.1]; PS041_08785 [WDC22046.1]; PS041_14150 (RrrD) [WDC18686.1]
GH25 (1): PS041_14520 [WDC18746.1]
GH31 (1): PS041_24210 (YihQ) [WDC20485.1]
GH37 (2): PS041_09460 [WDC22732.1]; PS041_22180 [WDC20134.1]
GH63 (1): PS041_19835 (YgjK) [WDC19699.1]
GH73 (1): PS041_08425 (FlgJ) [WDC21985.1]
GH77 (1): PS041_21535 (MalQ) [WDC20012.1]
GH102 (1): PS041_18300 (MltA) [WDC19419.1]
GH103 (1): PS041_17755 (MltB) [WDC19319.1]
GH104 (2): PS041_10430 [WDC22324.1]; PS041_00080 [WDC20530.1]
GH108 (1): PS041_09325 [WDC22138.1]
GH186 (2): PS041_08280 (MdoG) [WDC22721.1]; PS041_10760 (OpgD) [WDC22377.1]
GHnc (6): PS041_26050 [WDC23073.1]; PS041_25085 [WDC22896.1]; PS041_22490 [WDC20188.1]; PS041_01695 [WDC20810.1]; PS041_17525 [WDC19279.1]; PS041_08500 (YceG) [WDC22000.1]
GT2 (3): PS041_22245 (BcsA) [WDC20146.1]; PS041_08285 (MdoH) [WDC21958.1]; PS041_15415 (ArnC) [WDC18912.1]
GT4 (6): PS041_22790 (RfaG) [WDC20243.1]; PS041_25315 [WDC23040.1]; PS041_22775 (WaaB) [WDC20240.1]; PS041_22750 [WDC20235.1]; PS041_13875 [WDC18640.1]; PS041_13890 (fragment) [WDC18643.1]
GT5 (1): PS041_21635 (GlgA) [WDC20032.1]
GT8 (3): PS041_22770 (WaaO) [WDC20239.1]; PS041_22780 [WDC20241.1]; PS041_22765 (RfaJ) [WDC20238.1]
GT9 (3): PS041_22735 (RfaF) [WDC20232.1]; PS041_22795 (RfaQ) [WDC20244.1]; PS041_22740 (RfaC) [WDC20233.1]
GT19 (1): PS041_03980 (LpxB) [WDC21212.1]
GT20 (1): PS041_13055 (OtsA) [WDC18503.1]
GT26 (1): PS041_23780 (RffM) [WDC20415.1]
GT28 (1): PS041_03475 (MurG) [WDC21120.1]
GT30 (1): PS041_22800 (WaaA) [WDC20245.1]
GT35 (2): PS041_21540 (MalP) [WDC20013.1]; PS041_21630 (GlgP) [WDC20031.1]
GT51 (3): PS041_16920 (PbpC) [WDC19180.1]; PS041_03785 (MrcB) [WDC21175.1]; PS041_21395 (MrcA) [WDC19986.1]
GT56 (1): PS041_23770 (RffT) [WDC20413.1]
GT73 (1): PS041_22755 (WaaZ) [WDC20236.1]
GT83 (1): PS041_15430 (ArnT) [WDC18915.1]
GT119 (2): PS041_03470 (FtsW) [WDC21119.1]; PS041_06195 (MrdB) [WDC21594.1]
GT120 (1): PS041_23775 (WzyE) [WDC20414.1]
GT121 (1): PS041_22745 (RfaL) [WDC20234.1]
GT133 (1): PS041_13895 [WDC18644.1]
GTnc (1): PS041_05805 (NrfB) [WDC21521.1]
CE8 (1): PS041_06950 [WDC21722.1]
CE9 (2): PS041_06430 (NagA) [WDC21632.1]; PS041_20095 (NagA) [WDC19749.1]
CE11 (1): PS041_03505 (LpxC) [WDC21126.1]
CBM34+GH13 (1): PS041_05175 (MalZ) [WDC21405.1]
CBM48+GH13 (2): PS041_21645 (GlgX) [WDC20034.1]; PS041_21650 (GlgB) [WDC20035.1]
CBM50 (3): PS041_18460 (ActS) [WDC19447.1]; PS041_17945 (NlpD) [WDC22806.1]; PS041_12890 (MepM) [WDC18475.1]